A KEGG organism pathway
Organism: Methanosarcina hadiensis (Prokaryotes > Archaea > Methanobacteriota > Methanosarcina)
Genes are placed on KEGG's reference pathway by orthology. The organism may not use every step.
Only part of this genome's gene assignments is listed here.

Reactions:
- L-Glutamate <=> Ammonia. L-Glutamate + NADP+ + H2O <=> 2-Oxoglutarate + Ammonia + NADPH + H+ (R00248, EC 1.4.1.13). Catalysed by glutamate synthase (NADPH) small chain: gltA (RSJ42_12360).
- L-Glutamine => L-Glutamate. 2 L-Glutamate + NADP+ <=> L-Glutamine + 2-Oxoglutarate + NADPH + H+ (R00114, EC 1.4.1.13). Catalysed by glutamate synthase (NADPH) small chain: gltA.
- Hydroxylamine => Ammonia. Ammonia + NAD+ + H2O <=> Hydroxylamine + NADH + H+ (R00143, EC 1.7.99.1). Catalysed by hydroxylamine reductase: hcp (RSJ42_05195).

The pathway described above: Nitrogen metabolism - Methanosarcina hadiensis
KEGG pathway mhab00910
Class: Metabolism > Energy metabolism
